Ubiquinone and other terpenoid-quinone biosynthesis in Terribacillus saccharophilus
Subsystem of KBase model GCF_000725365.1, a genome-scale metabolic model of Terribacillus saccharophilus. It holds 16 reactions and 10 genes.
The model file names no subsystems; reactions are grouped by the subsystem or pathway that their identifiers have in BiGG, VMH, KEGG or MetaCyc, so a group may be only a fragment of its pathway.

- 2-Oxoglutarate + L-Tyrosine ⇌ L-Glutamate + p-hydroxyphenylpyruvate in the cytosol. L-Tyrosine:2-oxoglutarate aminotransferase (EC 2.6.1.1, 2.6.1.5, 2.6.1.57), encoded by (pdxR [GZ22_RS04115] and GZ22_RS00795) or hisC [GZ22_RS08035].
- Chorismate ⇌ Isochorismate in the cytosol. Chorismate hydroxymutase (EC 5.4.4.2, 5.4.99.6), encoded by GZ22_RS16870 or GZ22_RS16870.
- 2-Oxoglutarate + H+ + Isochorismate → CO2 + 2-Succinyl-5-enolpyruvyl-6-hydroxy-3-cyclohexene-1-carboxylate in the cytosol. 2-succinyl-5-enolpyruvyl-6-hydroxy-3-cyclohexene-1-carboxylate synthase (EC 2.2.1.9), encoded by menD [GZ22_RS16875].
- 2-Succinyl-5-enolpyruvyl-6-hydroxy-3-cyclohexene-1-carboxylate → Pyruvate + SHCHC in the cytosol. 2-succinyl-6-hydroxy-2,4-cyclohexadiene-1-carboxylate synthase (EC 4.2.99.20), encoded by menH [GZ22_RS16880].
- SHCHC → H2O + Succinylbenzoate in the cytosol. (1R,6R)-6-hydroxy-2-succinylcyclohexa-2,4-diene-1-carboxylate hydrolyase (2-succinylbenzoate-forming) (EC 4.2.1.113), encoded by menC [GZ22_RS16895].
- ATP + CoA + Succinylbenzoate → PPi + AMP + H+ + Succinylbenzoyl-CoA in the cytosol. O-Succinylbenzoate:CoA ligase (AMP-forming) (EC 6.2.1.26), encoded by GZ22_RS16890.
- Succinylbenzoyl-CoA → CoA + 1-4-Dihydroxy-2-naphthoate in the cytosol. O-Succinylbenzoyl-CoA 1,4-dihydroxy-2-naphthoate-lyase (EC 4.1.3.36), encoded by menB [GZ22_RS16885].
- H+ + Succinylbenzoyl-CoA → H2O + 1,4-Dihydroxy-2-naphthoyl-CoA in the cytosol. 4-(2-carboxyphenyl)-4-oxobutanoyl-CoA dehydratase (cyclizing) (EC 4.1.3.36), encoded by menB [GZ22_RS16885].
- Chorismate → Pyruvate + 4-Hydroxybenzoate in the cytosol. chorismate pyruvate-lyase (4-hydroxybenzoate-forming) (EC 4.1.3.40), no gene assigned.
- 4-Hydroxybenzoate + Farnesylfarnesylgeraniol → PPi + H+ + 3-Octaprenyl-4-hydroxybenzoate in the cytosol. all-trans-octaprenyl-diphosphate:4-hydroxybenzoate 3-octaprenyltransferase (EC 2.5.1.-, 2.5.1.39), no gene assigned.
- H+ + 3-Octaprenyl-4-hydroxybenzoate → CO2 + 2-Octaprenylphenol in the cytosol. 3-octaprenyl-4-hydroxybenzoate carboxy-lyase (EC 4.1.1.-), no gene assigned.
- NADPH + O2 + H+ + 2-Octaprenylphenol → H2O + NADP + 2-Octaprenyl-6-hydroxyphenol in the cytosol. rxn03394 (EC 1.14.13.-), encoded by GZ22_RS14505.
- S-Adenosyl-L-methionine + 2-Octaprenyl-6-hydroxyphenol → S-Adenosyl-homocysteine + H+ + 2-Octaprenyl-6-methoxyphenol in the cytosol. S-adenosyl-L-methionine:3-(all-trans-octaprenyl)benzene-1,2-diol 2-O-methyltransferase (EC 2.1.1.222), no gene assigned.
- S-Adenosyl-L-methionine + 2-Octaprenyl-6-methoxy-1,4-benzoquinone → S-Adenosyl-homocysteine + H+ + 2-Octaprenyl-3-methyl-6-methoxy-1,4-benzoquinone in the cytosol. rxn03397_c0 (EC 2.1.1.201), no gene assigned.
- NADPH + O2 + H+ + 2-Octaprenyl-3-methyl-6-methoxy-1,4-benzoquinone → H2O + NADP + 2-Octaprenyl-3-methyl-5-hydroxy-6-methoxy-1,4-benzoquinone in the cytosol. 2-Octaprenyl-3-methyl-6-methoxy-1,4-benzoquinone ,NADPH2:oxygen oxidoreductase (EC 1.14.13.-), no gene assigned.
- S-Adenosyl-L-methionine + 2-Octaprenyl-3-methyl-5-hydroxy-6-methoxy-1,4-benzoquinone → S-Adenosyl-homocysteine + H+ + Ubiquinone-8 in the cytosol. 3-demethylubiquinone-9 3-o-methyltransferase (EC 2.1.1.64), no gene assigned.